Organism: Coccomyxa subellipsoidea C-169
Source: CsubellipsoideaCyc 1.0 (computationally predicted pathway/genome database)

Steps:
1. chorismate => prephenate (EC 5.4.99.5)
   enzyme: chorismate mutase, encoded by 23610; evidence: computational
2. prephenate + L-glutamate <=> L-arogenate + 2-oxoglutarate (EC 2.6.1.79)
   enzyme: prephenate aminotransferase, encoded by 66020; evidence: computational
3. L-arogenate + NADP+ => L-tyrosine + CO2 + NADPH (EC 1.3.1.78)
   no enzyme is linked to this step in the database

Genes (2): 23610, 66020

This is the pathway L-tyrosine biosynthesis II

Identifier: PWY-3461
Synonyms: pretyrosine pathway
Pathway class: L-tyrosine Biosynthesis
Part of: superpathway of L-phenylalanine and L-tyrosine biosynthesis
Linked pathways: chorismate -> chorismate biosynthesis I
Evidence: curator inference

Summary:
Supporting evidence for this pathway in Coccomyxa subellipsoidea C-169: This pathway is on the list of Ubiquitous Plant Pathways, which includes pathways that are thought to be present in all or most land plants. 

Summary from MetaCyc:

General Background

The three aromatic amino acids, L-tryptophan, L-tyrosine, and L-phenylalanine, derived from the common precursor chorismate, are constituents of proteins, and precursors of many plant secondary metabolites. Two steps are required for conversion of prephenate to L-tyrosine: a dehydrogenation/decarboxylation and a transamination. Two possible routes for this conversion are known. In the route described in L-tyrosine biosynthesis I the decarboxylation occurs first, resulting in the intermediate 4-hydroxyphenylpyruvate, followed by a transamination to L-tyrosine. In the second route, described here, transamination occurs first, resulting in formation of L-arogenate, which is subsequently decarboxylated to L-tyrosine.

While the first route has been confirmed in many microorganisms, including E.coli and yeast, some other bacteria, including cyanobacteria, as well as many plants, employ the arogenate route [PMID 4206476, 3298985]. The two routes have been reported to co-exist in many microorganisms. In addition, the 4-hydroxyphenylpyruvate route cannot be completely ruled out for plants based on these facts: 

1) early studies detected prephenate dehydrogenase activity in mung bean shoots [PMID 4379953],

2) the Arabidopsis arogenate dehydrogenase TyrAAT2 presents a weak prephenate dehydrogenase activity [PMID 12354106], even though the high Km for prephenate and low specific activity of prephenate dehydrogenase reaction indicates the reaction is unlikely physiologically significant.

Two types of arogenate dehydrogenase are known, that utilze either NADP+ or NAD+. These two types are described by the pathways L-tyrosine biosynthesis II and L-tyrosine biosynthesis III, respectively.

About This Pathway

The two key reactions in this pathway are catalyzed by the enzymes prephenate aminotransferase and arogenate dehydrogenase, respectively.

Arogenate is the branch-point and the immediate precursor for the synthesis of both tyrosine and phenylalanine. Arogenate dehydrogenase is the key enzyme channeling arogenate towards tyrosine synthesis. Its activity is strongly feedback inhibited by tyrosine. 

The Arabidopsis arogenate dehydrogenase [PMID 12354106], as well as the enzyme from the cyanobacterium Synechocystis sp. PCC 6803 [PMID 15171683], are strictly NADP-dependent (see L-tyrosine biosynthesis II). The enzymes from maize and the actinobacterium Actinoplanes missouriensis [PMID 2590341] are strictly NAD-dependent.
